L-kynurenine degradation in Wenzhouxiangella marina

Class: Amino-acid degradation. Proteins placed by automatic annotation (unreviewed entries).

Sub-pathway: L-alanine and anthranilate from L-kynurenine
Step 1 of 1: kynureninase (EC 3.7.1.3). Genes: kynU (WM2015_2130, A0A0K0XXU2)
  3-hydroxy-L-kynurenine + H2O = 3-hydroxyanthranilate + L-alanine + H(+) [RHEA:25143]
  L-kynurenine + H2O = anthranilate + L-alanine + H(+) [RHEA:16813]
